Dimethylallyl diphosphate biosynthesis in Leptospira jelokensis

Class: Isoprenoid biosynthesis. Proteins placed by automatic annotation (unreviewed entries).

Sub-pathway: dimethylallyl diphosphate from (2E)-4-hydroxy-3-methylbutenyl diphosphate
Step 1 of 1: 4-hydroxy-3-methylbut-2-enyl diphosphate reductase (EC 1.17.7.4). Genes: ispH (EHQ62_04080, A0A4Z1A348)
  dimethylallyl diphosphate + 2 oxidized [2Fe-2S]-[ferredoxin] + H2O = (2E)-4-hydroxy-3-methylbut-2-enyl diphosphate + 2 reduced [2Fe-2S]-[ferredoxin] + 2 H(+) [RHEA:24825]
  isopentenyl diphosphate + 2 oxidized [2Fe-2S]-[ferredoxin] + H2O = (2E)-4-hydroxy-3-methylbut-2-enyl diphosphate + 2 reduced [2Fe-2S]-[ferredoxin] + 2 H(+) [RHEA:24488]
